Organism: Fusarium flagelliforme. Proteins placed by automatic annotation (unreviewed entries).

Other members. Genes: FIE12Z_5389 (A0A395MS23)

Pathway: ergosterol biosynthesis (steroid metabolism) in Fusarium flagelliforme.
